L-leucine biosynthesis in Kalmanozyma brasiliensis GHG001

Class: Amino-acid biosynthesis. Proteins placed by automatic annotation (unreviewed entries).

Sub-pathway: L-leucine from 3-methyl-2-oxobutanoate
Step 2 of 4: 3-isopropylmalate dehydratase (EC 4.2.1.33). Genes: PSEUBRA_SCAF20g03065 (V5EA91)
  (2R,3S)-3-isopropylmalate = (2S)-2-isopropylmalate [RHEA:32287]
